Carbon fixation in photosynthetic organisms in Geobacillus sp. (strain Y4.1MC1)
Subsystem of Path2Models BMID000000140751, a genome-scale metabolic model of Geobacillus sp. (strain Y4.1MC1). It holds 23 reactions and 42 genes.
The model assigns no subsystems; reactions are grouped by the KEGG pathway of their KEGG reaction, so a group may be only a fragment of its pathway. Arrows are two-way because the pipeline did not curate directions.

- D-fructofuranose 1,6-bisphosphate(4-) ⇌ D-glyceraldehyde 3-phosphate + glycerone phosphate in the intracellular. D-fructose-1,6-bisphosphate D-glyceraldehyde-3-phosphate-lyase (glycerone-phosphate-forming) (EC 4.1.2.13), encoded by GY4MC1_2169 or GY4MC1_3729 or MetaCyc_GHT2_3847_MONOMER.
- H(+) + NADH(2-) + 3-phosphonato-D-glyceroyl phosphate(4-) ⇌ D-glyceraldehyde 3-phosphate + NAD(+) + phosphate in the intracellular. D-glyceraldehyde-3-phosphate:NAD+ oxidoreductase (phosphorylating) (EC 1.2.1.12, 1.2.1.13, 1.2.1.59), encoded by GY4MC1_0414 or GY4MC1_0841 or MetaCyc_GHT2_455_MONOMER or MetaCyc_GHT2_901_MONOMER.
- glycerone phosphate ⇌ D-glyceraldehyde 3-phosphate in the intracellular. D-glyceraldehyde-3-phosphate aldose-ketose-isomerase (EC 5.3.1.1), encoded by GY4MC1_0416 or MetaCyc_GHT2_457_MONOMER.
- sedoheptulose 7-phosphate(2-) + D-glyceraldehyde 3-phosphate ⇌ D-xylulose 5-phosphate(2-) + D-ribose 5-phosphate in the intracellular. Sedoheptulose-7-phosphate:D-glyceraldehyde-3-phosphate glycolaldehyde transferase (EC 2.2.1.1), encoded by GY4MC1_2523 or MetaCyc_GHT2_265_MONOMER or MetaCyc_GHT2_1262_MONOMER or MetaCyc_GHT2_1575_MONOMER or MetaCyc_GHT2_2356_MONOMER or MetaCyc_GHT2_2507_MONOMER or MetaCyc_GHT2_2600_MONOMER or MetaCyc_GHT2_2917_MONOMER.
- D-ribulose 5-phosphate(2-) ⇌ D-ribose 5-phosphate in the intracellular. D-ribose-5-phosphate aldose-ketose-isomerase (EC 5.3.1.20, 5.3.1.6), encoded by GY4MC1_2542 or GY4MC1_3710 or MetaCyc_GHT2_2619_MONOMER or MetaCyc_GHT2_3828_MONOMER.
- D-xylulose 5-phosphate(2-) ⇌ D-ribulose 5-phosphate(2-) in the intracellular. D-Ribulose-5-phosphate 3-epimerase (EC 5.1.3.1), encoded by GY4MC1_2730 or MetaCyc_GHT2_2807_MONOMER.
- H(+) + D-ribulose 1,5-bisphosphate(4-) + ADP ⇌ D-ribulose 5-phosphate(2-) + ATP in the intracellular. ATP:D-ribulose-5-phosphate 1-phosphotransferase (EC 2.7.1.19), no gene assigned.
- D-xylulose 5-phosphate(2-) + D-erythrose 4-phosphate(2-) ⇌ D-glyceraldehyde 3-phosphate + beta-D-fructofuranose 6-phosphate(2-) in the intracellular. D-Fructose 6-phosphate:D-glyceraldehyde-3-phosphate glycolaldehyde transferase (EC 2.2.1.1), encoded by GY4MC1_2523 or MetaCyc_GHT2_265_MONOMER or MetaCyc_GHT2_1262_MONOMER or MetaCyc_GHT2_1575_MONOMER or MetaCyc_GHT2_2356_MONOMER or MetaCyc_GHT2_2507_MONOMER or MetaCyc_GHT2_2600_MONOMER or MetaCyc_GHT2_2917_MONOMER.
- H(+) + 3-phosphonato-D-glyceroyl phosphate(4-) + NADPH ⇌ NADP(+) + D-glyceraldehyde 3-phosphate + phosphate in the intracellular. D-glyceraldehyde-3-phosphate:NADP+ oxidoreductase (phosphorylating) (EC 1.2.1.13, 1.2.1.59), encoded by GY4MC1_0414 or GY4MC1_0841 or MetaCyc_GHT2_455_MONOMER.
- H2O + acetyl phosphate(2-) + D-glyceraldehyde 3-phosphate ⇌ D-xylulose 5-phosphate(2-) + phosphate in the intracellular. D-Xylulose 5-phosphate D-glyceraldehyde-3-phosphate-lyase (adding phosphate; acetyl-phosphate-forming) (EC 4.1.2.22, 4.1.2.9), no gene assigned.
- H(+) + oxaloacetate + NADPH ⇌ NADP(+) + (S)-malate in the intracellular. (S)-malate:NADP+ oxidoreductase (EC 1.1.1.299, 1.1.1.82), encoded by GY4MC1_0835.
- H(+) + NADH(2-) + oxaloacetate ⇌ NAD(+) + (S)-malate in the intracellular. (S)-malate:NAD+ oxidoreductase (EC 1.1.1.299, 1.1.1.37, 1.1.1.38), encoded by GY4MC1_0835 or MetaCyc_GHT2_3518_MONOMER.
- NAD(+) + (S)-malate ⇌ NADH(2-) + CO(2) + pyruvate in the intracellular. (S)-malate:NAD+ oxidoreductase (decarboxylating) (EC 1.1.1.38, 1.1.1.39, 1.1.1.40, 4.1.1.3), encoded by GY4MC1_1629 or GY4MC1_2386 or MetaCyc_GHT2_2463_MONOMER.
- CO(2) + ADP + phosphoenolpyruvate ⇌ ATP + oxaloacetate in the intracellular. ATP:oxaloacetate carboxy-lyase (transphosphorylating;phosphoenolpyruvate-forming) (EC 4.1.1.49), encoded by GY4MC1_0743 or MetaCyc_GHT2_803_MONOMER.
- oxaloacetate + L-glutamate ⇌ 2-oxoglutarate + L-aspartate(1-) in the intracellular. L-Aspartate:2-oxoglutarate aminotransferase (EC 2.6.1.1), encoded by GY4MC1_1388.
- pyruvate + L-glutamate ⇌ 2-oxoglutarate + L-alanine zwitterion in the intracellular. L-Alanine:2-oxoglutarate aminotransferase (EC 2.6.1.2), encoded by GY4MC1_0697 or GY4MC1_3779 or GY4MC1_1388.
- H(+) + oxaloacetate + phosphate ⇌ CO(2) + H2O + phosphoenolpyruvate in the intracellular. phosphate:oxaloacetate carboxy-lyase (adding phosphate;phosphoenolpyruvate-forming) (EC 4.1.1.31), encoded by GY4MC1_0743.
- 2 H(+) + 2 3-phospho-D-glycerate ⇌ D-ribulose 1,5-bisphosphate(4-) + CO(2) + H2O in the intracellular. 3-phospho-D-glycerate carboxy-lyase (dimerizing; D-ribulose-1,5-bisphosphate-forming) (EC 4.1.1.39), encoded by MetaCyc_GHT2_2990_MONOMER.
- CO(2) + pyruvate + NADPH ⇌ NADP(+) + (S)-malate in the intracellular. (S)-Malate:NADP+ oxidoreductase(oxaloacetate-decarboxylating) (EC 1.1.1.38, 1.1.1.39, 1.1.1.40, 4.1.1.3), encoded by MetaCyc_GHT2_2463_MONOMER.
- H2O + D-fructofuranose 1,6-bisphosphate(4-) ⇌ beta-D-fructofuranose 6-phosphate(2-) + phosphate in the intracellular. D-Fructose-1,6-bisphosphate 1-phosphohydrolase (EC 3.1.3.11), encoded by GY4MC1_2539 or GY4MC1_3726 or GY4MC1_0828 or MetaCyc_GHT2_2616_MONOMER or MetaCyc_GHT2_3844_MONOMER.
- D-erythrose 4-phosphate(2-) + glycerone phosphate ⇌ sedoheptulose 1,7-bisphosphate(4-) in the intracellular. Sedoheptulose 1,7-bisphosphate D-glyceraldehyde-3-phosphate-lyase (EC 4.1.2.-, 4.1.2.13), encoded by GY4MC1_2169 or GY4MC1_3729 or MetaCyc_GHT2_2615_MONOMER.
- sedoheptulose 7-phosphate(2-) + phosphate ⇌ sedoheptulose 1,7-bisphosphate(4-) + H2O in the intracellular. Sedoheptulose 1,7-bisphosphate 1-phosphohydrolase (EC 3.1.3.11, 3.1.3.37), encoded by MetaCyc_GHT2_3844_MONOMER.
- 3-phosphonato-D-glyceroyl phosphate(4-) + ADP ⇌ 3-phospho-D-glycerate + ATP in the intracellular. ATP:3-phospho-D-glycerate 1-phosphotransferase (EC 2.7.2.3), encoded by GY4MC1_0415 or MetaCyc_GHT2_456_MONOMER.

Genes: GY4MC1_2169, GY4MC1_3729, MetaCyc_GHT2_3847_MONOMER, GY4MC1_0414, GY4MC1_0841, MetaCyc_GHT2_455_MONOMER, MetaCyc_GHT2_901_MONOMER, GY4MC1_0416, MetaCyc_GHT2_457_MONOMER, GY4MC1_2539, GY4MC1_3726, GY4MC1_0828, MetaCyc_GHT2_2616_MONOMER, MetaCyc_GHT2_3844_MONOMER, GY4MC1_0415, MetaCyc_GHT2_456_MONOMER, GY4MC1_0743, MetaCyc_GHT2_803_MONOMER, GY4MC1_0835, MetaCyc_GHT2_3518_MONOMER, GY4MC1_2523, MetaCyc_GHT2_265_MONOMER, MetaCyc_GHT2_1262_MONOMER, MetaCyc_GHT2_1575_MONOMER, MetaCyc_GHT2_2356_MONOMER, MetaCyc_GHT2_2507_MONOMER, MetaCyc_GHT2_2600_MONOMER, MetaCyc_GHT2_2917_MONOMER, GY4MC1_2542, GY4MC1_3710, MetaCyc_GHT2_2619_MONOMER, MetaCyc_GHT2_3828_MONOMER, GY4MC1_2730, MetaCyc_GHT2_2807_MONOMER, GY4MC1_1388, GY4MC1_1629, GY4MC1_2386, MetaCyc_GHT2_2463_MONOMER, MetaCyc_GHT2_2615_MONOMER, GY4MC1_0697, GY4MC1_3779, MetaCyc_GHT2_2990_MONOMER